NAD(+) biosynthesis in Vreelandella aquamarina

Class: Cofactor biosynthesis. Proteins placed by automatic annotation (unreviewed entries).

Sub-pathway: iminoaspartate from L-aspartate (oxidase route)
Step 1 of 1: L-aspartate oxidase (EC 1.4.3.16). Genes: nadB (HMEPL2_00170, A0A6F8X606)
  L-aspartate + O2 = iminosuccinate + H2O2 [RHEA:25876]

Sub-pathway: nicotinate D-ribonucleotide from nicotinate
Step 1 of 1: nicotinate phosphoribosyltransferase (EC 6.3.4.21). Genes: pncB (HMEPL2_12610, A0A1N6CSK1)
  5-phospho-alpha-D-ribose 1-diphosphate + nicotinate + ATP + H2O = nicotinate beta-D-ribonucleotide + ADP + phosphate + diphosphate [RHEA:36163]

Sub-pathway: quinolinate from iminoaspartate
Step 1 of 1: quinolinate synthase (EC 2.5.1.72). Genes: nadA (HMEPL2_16770, A0A6F8XAR7)
  iminosuccinate + dihydroxyacetone phosphate = quinolinate + phosphate + 2 H2O + H(+) [RHEA:25888]

Sub-pathway: nicotinate D-ribonucleotide from quinolinate
Step 1 of 1: nicotinate-nucleotide diphosphorylase (carboxylating) (EC 2.4.2.19). Genes: nadC (HMEPL2_16670, A0A6F8XAQ7)
  nicotinate beta-D-ribonucleotide + CO2 + diphosphate = quinolinate + 5-phospho-alpha-D-ribose 1-diphosphate + 2 H(+) [RHEA:12733]

Sub-pathway: deamido-NAD(+) from nicotinate D-ribonucleotide
Step 1 of 1: nicotinate-nucleotide adenylyltransferase (EC 2.7.7.18). Genes: nadD (HMEPL2_02650, A0A1H8F767)
  nicotinate beta-D-ribonucleotide + ATP + H(+) = deamido-NAD(+) + diphosphate [RHEA:22860]

Sub-pathway: NAD(+) from deamido-NAD(+) (L-Gln route)
Step 1 of 1: NAD(+) synthase (glutamine-hydrolyzing) (EC 6.3.5.1). Genes: nadE (HMEPL2_18130, A0A6F8XB85)
  deamido-NAD(+) + L-glutamine + ATP + H2O = L-glutamate + AMP + diphosphate + NAD(+) + H(+) [RHEA:24384]
